# Peptidoglycan biosynthesis - Aeromonas simiae
KEGG pathway asim00550
Organism: Aeromonas simiae (Prokaryotes > Bacteria > other Gammaproteobacteria > Aeromonas)
Derived from the reference map by orthology, which does not show that the pathway is active here.
Class: Metabolism > Glycan biosynthesis and metabolism

[Reactions]
* UDP-N-acetyl-alpha-D-glucosamine => UDP-N-acetyl-3-(1-carboxyvinyl)-D-glucosamine. Phosphoenolpyruvate + UDP-N-acetyl-alpha-D-glucosamine <=> UDP-N-acetyl-3-(1-carboxyvinyl)-D-glucosamine + Orthophosphate (R00660, EC 2.5.1.7). Catalysed by UDP-N-acetylglucosamine 1-carboxyvinyltransferase: murA (FE240_14435).
* UDP-N-acetyl-3-(1-carboxyvinyl)-D-glucosamine => UDP-N-acetylmuramate. UDP-N-acetylmuramate + NAD+ <=> UDP-N-acetyl-3-(1-carboxyvinyl)-D-glucosamine + NADH + H+ (R03191, EC 1.3.1.98). Catalysed by UDP-N-acetylmuramate dehydrogenase: murB (FE240_18550).
* UDP-N-acetylmuramate => UDP-N-acetylmuramoyl-L-alanine. ATP + UDP-N-acetylmuramate + L-Alanine <=> ADP + Orthophosphate + UDP-N-acetylmuramoyl-L-alanine (R03193, EC 6.3.2.8). Catalysed by UDP-N-acetylmuramate--alanine ligase: murC (FE240_14215).
* UDP-N-acetylmuramoyl-L-alanine => UDP-N-acetylmuramoyl-L-alanyl-D-glutamate. ATP + UDP-N-acetylmuramoyl-L-alanine + D-Glutamate <=> ADP + Orthophosphate + UDP-N-acetylmuramoyl-L-alanyl-D-glutamate (R02783, EC 6.3.2.9). Catalysed by UDP-N-acetylmuramoylalanine--D-glutamate ligase: FE240_14230.
* UDP-N-acetylmuramoyl-L-alanyl-gamma-D-glutamyl-L-lysine + D-Alanyl-D-alanine => UDPMurNAc(oyl-L-Ala-D-gamma-Glu-L-Lys-D-Ala-D-Ala). ATP + UDP-N-acetylmuramoyl-L-alanyl-gamma-D-glutamyl-L-lysine + D-Alanyl-D-alanine <=> ADP + Orthophosphate + UDPMurNAc(oyl-L-Ala-D-gamma-Glu-L-Lys-D-Ala-D-Ala) (R04573, EC 6.3.2.10). Catalysed by UDP-N-acetylmuramoyl-tripeptide--D-alanyl-D-alanine ligase: murF (FE240_14240).
* UDPMurNAc(oyl-L-Ala-D-gamma-Glu-L-Lys-D-Ala-D-Ala) + di-trans,poly-cis-Undecaprenyl phosphate => MurAc(oyl-L-Ala-D-gamma-Glu-L-Lys-D-Ala-D-Ala)-diphospho-undecaprenol. UDPMurNAc(oyl-L-Ala-D-gamma-Glu-L-Lys-D-Ala-D-Ala) + di-trans,poly-cis-Undecaprenyl phosphate <=> UMP + MurAc(oyl-L-Ala-D-gamma-Glu-L-Lys-D-Ala-D-Ala)-diphospho-undecaprenol (R05629, EC 2.7.8.13). Catalysed by phospho-N-acetylmuramoyl-pentapeptide-transferase: mraY (FE240_14235).
* MurAc(oyl-L-Ala-D-gamma-Glu-L-Lys-D-Ala-D-Ala)-diphospho-undecaprenol => Undecaprenyl-diphospho-N-acetylmuramoyl-(N-acetylglucosamine)-L-alanyl-gamma-D-glutamyl-L-lysyl-D-alanyl-D-alanine. MurAc(oyl-L-Ala-D-gamma-Glu-L-Lys-D-Ala-D-Ala)-diphospho-undecaprenol + UDP-N-acetyl-alpha-D-glucosamine <=> Undecaprenyl-diphospho-N-acetylmuramoyl-(N-acetylglucosamine)-L-alanyl-gamma-D-glutamyl-L-lysyl-D-alanyl-D-alanine + UDP (R05662, EC 2.4.1.227). Catalysed by UDP-N-acetylglucosamine--N-acetylmuramyl-(pentapeptide) pyrophosphoryl-undecaprenol N-acetylglucosamine transferase: murG (FE240_14220).
* UDP-N-acetylmuramoyl-L-alanyl-D-glutamate => UDP-N-acetylmuramoyl-L-alanyl-gamma-D-glutamyl-meso-2,6-diaminopimelate. ATP + UDP-N-acetylmuramoyl-L-alanyl-D-glutamate + meso-2,6-Diaminoheptanedioate <=> ADP + Orthophosphate + UDP-N-acetylmuramoyl-L-alanyl-gamma-D-glutamyl-meso-2,6-diaminopimelate (R02788, EC 6.3.2.13). Catalysed by UDP-N-acetylmuramoyl-L-alanyl-D-glutamate--2,6-diaminopimelate ligase: murE (FE240_14245).
* UDP-N-acetylmuramoyl-L-alanyl-gamma-D-glutamyl-meso-2,6-diaminopimelate + D-Alanyl-D-alanine => UDP-N-acetylmuramoyl-L-alanyl-D-glutamyl-6-carboxy-L-lysyl-D-alanyl-D-alanine. ATP + UDP-N-acetylmuramoyl-L-alanyl-gamma-D-glutamyl-meso-2,6-diaminopimelate + D-Alanyl-D-alanine <=> ADP + Orthophosphate + UDP-N-acetylmuramoyl-L-alanyl-D-glutamyl-6-carboxy-L-lysyl-D-alanyl-D-alanine (R04617, EC 6.3.2.10). Catalysed by UDP-N-acetylmuramoyl-tripeptide--D-alanyl-D-alanine ligase: murF.
* UDP-N-acetylmuramoyl-L-alanyl-D-glutamyl-6-carboxy-L-lysyl-D-alanyl-D-alanine + di-trans,poly-cis-Undecaprenyl phosphate => Undecaprenyl-diphospho-N-acetylmuramoyl-L-alanyl-D-glutamyl-meso-2,6-diaminopimeloyl-D-alanyl-D-alanine. UDP-N-acetylmuramoyl-L-alanyl-D-glutamyl-6-carboxy-L-lysyl-D-alanyl-D-alanine + di-trans,poly-cis-Undecaprenyl phosphate <=> UMP + Undecaprenyl-diphospho-N-acetylmuramoyl-L-alanyl-D-glutamyl-meso-2,6-diaminopimeloyl-D-alanyl-D-alanine (R05630, EC 2.7.8.13). Catalysed by phospho-N-acetylmuramoyl-pentapeptide-transferase: mraY.
* Undecaprenyl-diphospho-N-acetylmuramoyl-L-alanyl-D-glutamyl-meso-2,6-diaminopimeloyl-D-alanyl-D-alanine => Undecaprenyl-diphospho-N-acetylmuramoyl-(N-acetylglucosamine)-L-alanyl-D-glutamyl-meso-2,6-diaminopimeloyl-D-alanyl-D-alanine. Undecaprenyl-diphospho-N-acetylmuramoyl-L-alanyl-D-glutamyl-meso-2,6-diaminopimeloyl-D-alanyl-D-alanine + UDP-N-acetyl-alpha-D-glucosamine <=> Undecaprenyl-diphospho-N-acetylmuramoyl-(N-acetylglucosamine)-L-alanyl-D-glutamyl-meso-2,6-diaminopimeloyl-D-alanyl-D-alanine + UDP (R05032, EC 2.4.1.227). Catalysed by UDP-N-acetylglucosamine--N-acetylmuramyl-(pentapeptide) pyrophosphoryl-undecaprenol N-acetylglucosamine transferase: murG.
* UDP-N-acetyl-3-(1-carboxyvinyl)-D-glucosamine => UDP-N-acetylmuramate. UDP-N-acetylmuramate + NADP+ <=> UDP-N-acetyl-3-(1-carboxyvinyl)-D-glucosamine + NADPH + H+ (R03192, EC 1.3.1.98). Catalysed by UDP-N-acetylmuramate dehydrogenase: murB.
* D-Alanine <=> D-Alanyl-D-alanine. ATP + 2 D-Alanine <=> ADP + Orthophosphate + D-Alanyl-D-alanine (R01150, EC 6.3.2.4). Catalysed by D-alanine-D-alanine ligase: FE240_07935.
* trans,trans-Farnesyl diphosphate => di-trans,poly-cis-Undecaprenyl diphosphate. trans,trans-Farnesyl diphosphate + 8 Isopentenyl diphosphate <=> di-trans,poly-cis-Undecaprenyl diphosphate + 8 Diphosphate (R06447, EC 2.5.1.31). Catalysed by undecaprenyl diphosphate synthase: uppS (FE240_11705).
* di-trans,poly-cis-Undecaprenyl diphosphate => di-trans,poly-cis-Undecaprenyl phosphate. di-trans,poly-cis-Undecaprenyl diphosphate + H2O <=> di-trans,poly-cis-Undecaprenyl phosphate + Orthophosphate (R05627, EC 3.6.1.27). Catalysed by undecaprenyl-diphosphatase: FE240_16790.

[Other genes on the map]
* mtgA (FE240_07900): monofunctional biosynthetic peptidoglycan transglycosylase [K03814; EC 2.4.99.28]
* FE240_14530: PBP1A family penicillin-binding protein [K05366; EC 2.4.99.28, 3.4.16.4]
* mrcB (FE240_03910): penicillin-binding protein 1B [K05365; EC 2.4.99.28, 3.4.16.4]
* ftsW (FE240_14225): cell division protein FtsW [K03588; EC 2.4.99.28]
* rodA (FE240_03070): rod shape-determining protein RodA [K05837; EC 2.4.99.28]
* mrdA (FE240_03075): penicillin-binding protein 2 [K05515; EC 3.4.16.4]
* FE240_03060: D-alanyl-D-alanine carboxypeptidase [K07258; EC 3.4.16.4]
* dacB (FE240_05450): D-alanyl-D-alanine carboxypeptidase/D-alanyl-D-alanine-endopeptidase [K07259; EC 3.4.16.4, 3.4.21.-]
